Pathway: Starch and sucrose metabolism - Durio zibethinus (durian)
KEGG pathway dzi00500
Organism: Durio zibethinus (durian) (Eukaryotes > Plants > Eudicots > Mallow family)
The steps and any description are KEGG's general ones. This genome's genes are matched to them by orthology.
Class: Metabolism > Carbohydrate metabolism

[Glycogen biosynthesis, glucose-1P => glycogen/starch (module M00854, complete in this genome)]
1. D-Glucose 1-phosphate => UDP-glucose. UTP + D-Glucose 1-phosphate <=> Diphosphate + UDP-glucose (R00289, EC 2.7.7.9). Catalysed by UTP--glucose-1-phosphate uridylyltransferase: 111296541, 111305812.
2. UDP-glucose => Amylose. UDP-glucose + Amylose <=> UDP + Amylose (R00292, EC 2.4.1.242). Catalysed by granule-bound starch synthase: 111287497, 111305992, 111308105.
3. From the substrate of step 1: D-Glucose 1-phosphate => ADP-glucose. ATP + D-Glucose 1-phosphate <=> Diphosphate + ADP-glucose (R00948, EC 2.7.7.27). Catalysed by glucose-1-phosphate adenylyltransferase: 111281950, 111301791, 111305519, APL1 (111307933), 111308851, 111308879, APS2 (111310676), 111314007, 111314484, 111314803.
4. ADP-glucose => Amylose. ADP-glucose + Amylose <=> ADP + Amylose (R02421, EC 2.4.1.21, 2.4.1.242). Catalysed by starch synthase: SS4 (111274881), 111275198, 111278510, 111291363, 111291680, 111292317, 111300562, 111309123; granule-bound starch synthase: 111287497, 111305992, 111308105.
5. Amylose <=> Starch (R02110, EC 2.4.1.18). Catalysed by 1,4-alpha-glucan branching enzyme: EMB2729 (111275656), 111293690, 111297990, 111311749, 111312905.

[Glycogen degradation, glycogen => glucose-6P (module M00855, partly present)]
1. Starch => D-Glucose 1-phosphate. Starch + Orthophosphate <=> Amylose + D-Glucose 1-phosphate (R02111, EC 2.4.1.1). Catalysed by glycogen phosphorylase: 111280900, 111292628, 111303714, 111316733, 111318278; 4-alpha-glucanotransferase: DPE1 (111292485), DPE2 (111293942).
2. D-Glucose 1-phosphate <=> D-Glucose 6-phosphate (R08639, EC 5.4.2.2). Catalysed by phosphoglucomutase: 111282045, 111289821, 111310405, 111318069.

[Further reactions]
Starch => Maltodextrin. Starch + n H2O <=> (n+1) Maltodextrin (R11261, EC 3.2.1.68). Catalysed by isoamylase: ISA1 (111286225), 111305172, ISA3 (111312424), 111314210.
D-Glucose => D-Glucose 6-phosphate. ATP + D-Glucose <=> ADP + D-Glucose 6-phosphate (R00299, EC 2.7.1.1). Catalysed by hexokinase: 111274573, 111278957, 111281155, 111284200, 111288087, 111290828, 111303165, 111303503, 111303941, 111306499, HKL3 (111316162).
alpha,alpha-Trehalose => D-Glucose. alpha,alpha-Trehalose + H2O <=> 2 D-Glucose (R00010, EC 3.2.1.28). Catalysed by alpha,alpha-trehalase: TRE1 (111289284).
D-Glucose 6-phosphate <=> D-Fructose 6-phosphate (R00771, EC 5.3.1.9). Catalysed by glucose-6-phosphate isomerase: 111288206, 111312699, 111315361, 111315541.
UDP-glucose + D-Glucose 6-phosphate => alpha,alpha'-Trehalose 6-phosphate. UDP-glucose + alpha-D-Glucose 6-phosphate <=> UDP + alpha,alpha'-Trehalose 6-phosphate (R02737, EC 2.4.1.15). Catalysed by trehalose 6-phosphate synthase/phosphatase: 111274928, 111274951, TPS1 (111275967), 111276102, 111278125, 111278609, 111281383, 111281760, 111282926, 111284506, 111287014, 111290611, 111291187, 111298949, 111303401, TPS9 (111317851), 111318160.
alpha,alpha'-Trehalose 6-phosphate => alpha,alpha-Trehalose. alpha,alpha'-Trehalose 6-phosphate + H2O <=> alpha,alpha-Trehalose + Orthophosphate (R02778, EC 3.1.3.12). Catalysed by trehalose 6-phosphate phosphatase: 111277311, 111285894, 111287763, 111289615, 111289683, 111289902, 111292894, 111301018, 111301544, 111305563, 111309311, 111310776, 111314952, 111316956; trehalose 6-phosphate synthase/phosphatase: 111274928, 111274951, TPS1, 111276102, 111278125, 111278609, 111281383, 111281760, 111282926, 111284506, 111287014, 111290611, 111291187, 111298949, 111303401, TPS9, 111318160.
Cellobiose => D-Glucose. Cellobiose + H2O <=> 2 D-Glucose (R00306, EC 3.2.1.21). Catalysed by beta-glucosidase: BGLU41 (111275745), 111276820, 111290959, 111314123, BGLU40 (111318270), 111318271; beta-glucosidase: 111277028, 111277804, 111285011, 111285248, 111285895, 111294094, 111295127, 111296009, 111303724, 111303852, 111309915; beta-glucosidase: 111274885, 111274938, 111275168, 111275170, 111278021, 111289254, BGLU43 (111290180), 111301938, 111302307, 111305728.
Cellulose => Cellodextrin. Cellulose + H2O <=> Cellulose + Cellodextrin (R11307, EC 3.2.1.4). Catalysed by endoglucanase: 111275321, 111277651, 111278888, 111281000, 111286386, 111287392, 111287717, 111290701, KOR2 (111294191), 111294284, 111297235, 111300402, 111302555, 111302596, 111306051, 111308101, 111308816, 111309701, 111311196, 111314107, 111318073, 111318175.
Cellodextrin => Cellobiose + D-Glucose. Cellodextrin + (n-2) H2O <=> (n-2) D-Glucose + Cellobiose (R02887, EC 3.2.1.21). Catalysed by beta-glucosidase: BGLU41, 111276820, 111290959, 111314123, BGLU40, 111318271; beta-glucosidase: 111277028, 111277804, 111285011, 111285248, 111285895, 111294094, 111295127, 111296009, 111303724, 111303852, 111309915; beta-glucosidase: 111274885, 111274938, 111275168, 111275170, 111278021, 111289254, BGLU43, 111301938, 111302307, 111305728.
Cellodextrin <=> Cellobiose (R11308, EC 3.2.1.4). Catalysed by endoglucanase: 111275321, 111277651, 111278888, 111281000, 111286386, 111287392, 111287717, 111290701, KOR2, 111294284, 111297235, 111300402, 111302555, 111302596, 111306051, 111308101, 111308816, 111309701, 111311196, 111314107, 111318073, 111318175.
ADP-glucose => D-Glucose 1-phosphate. ADP-glucose + H2O <=> AMP + D-Glucose 1-phosphate (R00951, EC 3.6.1.21). Catalysed by ADP-sugar diphosphatase: NUDX14 (111305872).
Starch <=> Dextrin + Maltose (R02112, EC 3.2.1.1, 3.2.1.2). Catalysed by alpha-amylase: 111282304, 111287216, 111292875, 111312610, 111312611, AMY2 (111312868), 111318372; beta-amylase: 111279622, 111289613, BMY2 (111289823), 111296125, 111296153, BAM7 (111304722), 111304731, 111305012, 111306779.
Maltose => D-Glucose. Maltose + H2O <=> 2 D-Glucose (R00028, EC 3.2.1.20). Catalysed by alpha-glucosidase: 111281283.
Maltose => D-Glucose + Amylose. Amylose + n D-Glucose <=> n Maltose (R05196, EC 2.4.1.25). Catalysed by 4-alpha-glucanotransferase: DPE1, DPE2.
Maltodextrin => Maltose. Maltodextrin + H2O <=> Maltose (R11262, EC 3.2.1.1, 3.2.1.2). Catalysed by alpha-amylase: 111282304, 111287216, 111292875, 111312610, 111312611, AMY2, 111318372; beta-amylase: 111279622, 111289613, BMY2, 111296125, 111296153, BAM7, 111304731, 111305012, 111306779.
UDP-glucose => D-Glucose 1-phosphate. UDP-glucose + H2O <=> UMP + D-Glucose 1-phosphate (R00287, EC 3.6.1.9). Catalysed by ectonucleotide pyrophosphatase/phosphodiesterase family member 1/3: 111284529, 111300869.
UDP-glucose => Sucrose 6'-phosphate. UDP-glucose + D-Fructose 6-phosphate <=> UDP + Sucrose 6'-phosphate (R00766, EC 2.4.1.14). Catalysed by sucrose-phosphate synthase: ATSPS4F (111276696), 111279832, 111284186, 111286073, 111299386, 111303296, 111307848.
Sucrose 6'-phosphate => Sucrose. Sucrose 6'-phosphate + H2O <=> Sucrose + Orthophosphate (R00805, EC 3.1.3.24). Catalysed by sucrose-6-phosphatase: 111293650, 111310424, 111311629.
Sucrose => D-Glucose + D-Fructose. Sucrose + H2O <=> D-Fructose + D-Glucose (R00801, EC 3.2.1.20, 3.2.1.26). Catalysed by alpha-glucosidase: 111281283; beta-fructofuranosidase: ATBFRUCT1 (111274633), 111277296, 111289759, 111290068, 111290775, 111293672, 111295391, 111311698, 111315328; beta-fructofuranosidase: 111276745, A/N-INVA (111277389), A/N-INVC (111280210), 111295594, 111297605, 111301291, 111308774, 111310396, 111313340, 111315782.
D-Fructose => D-Fructose 6-phosphate. ATP + D-Fructose <=> ADP + D-Fructose 6-phosphate (R00760, EC 2.7.1.1, 2.7.1.4). Catalysed by hexokinase: 111274573, 111278957, 111281155, 111284200, 111288087, 111290828, 111303165, 111303503, 111303941, 111306499, HKL3; fructokinase: 111280043, 111281403, 111287537, 111288489, 111289556, 111302500, 111305393, 111307244, 111310388, 111313184.
D-Fructose + UDP-glucose => Sucrose. UDP-glucose + D-Fructose <=> UDP + Sucrose (R00806, EC 2.4.1.13). Catalysed by sucrose synthase: 111285632, 111286797, 111289721, 111299212, 111303031, 111305045, 111314106, 111314681.
Sucrose 6-phosphate => D-Fructose + D-Glucose 6-phosphate. Sucrose 6-phosphate + H2O <=> D-Fructose + D-Glucose 6-phosphate (R03921, EC 3.2.1.26). Catalysed by beta-fructofuranosidase: ATBFRUCT1, 111277296, 111289759, 111290068, 111290775, 111293672, 111295391, 111311698, 111315328; beta-fructofuranosidase: 111276745, A/N-INVA, A/N-INVC, 111295594, 111297605, 111301291, 111308774, 111310396, 111313340, 111315782.
1,3-beta-D-Glucan => D-Glucose. 1,3-beta-D-Glucan + H2O <=> D-Glucose + 1,3-beta-D-Glucan (R00308, EC 3.2.1.39). Catalysed by glucan endo-1,3-beta-glucosidase 1/2/3: 111275206, 111280923, 111283670, 111287553, 111305721, 111313580, 111318079; glucan endo-1,3-beta-glucosidase 4: 111284621, 111301805; glucan endo-1,3-beta-glucosidase 5/6: 111285347, 111302810.
beta-D-Glucoside => D-Glucose. beta-D-Glucoside + H2O <=> D-Glucose + ROH (R03527, EC 3.2.1.21). Catalysed by beta-glucosidase: BGLU41, 111276820, 111290959, 111314123, BGLU40, 111318271; beta-glucosidase: 111277028, 111277804, 111285011, 111285248, 111285895, 111294094, 111295127, 111296009, 111303724, 111303852, 111309915; beta-glucosidase: 111274885, 111274938, 111275168, 111275170, 111278021, 111289254, BGLU43, 111301938, 111302307, 111305728.

[Modules complete in this genome]
Glycogen biosynthesis, glucose-1P => glycogen/starch (M00854)
